Organism: Escherichia coli O157 H7 str Sakai, genome GCF_000008865.2 (Gammaproteobacteria); 9 of 9 orthologous groups of one pathway present.

- LpxA, Acyl-[acyl carrier protein]--UDP-N-acetylglucosamine O-acyltransferase (COG1043; EC 2.3.1.129): ECs_0183 (NP_308210.1, 262 aa)
  a (3R)-hydroxyacyl-[ACP] + UDP-N-acetyl-alpha-D-glucosamine = a UDP-3-O-[(3R)-3-hydroxyacyl]-N-acetyl-alpha-D-glucosamine + holo-[ACP]
- LpxC, UDP-3-O-acyl-N-acetylglucosamine deacetylase (COG0774; EC 3.5.1.108): ECs_0100 (NP_308127.1, 305 aa)
  a UDP-3-O-[(3R)-3-hydroxyacyl]-N-acetyl-alpha-D-glucosamine + H2O = a UDP-3-O-[(3R)-3-hydroxyacyl]-alpha-D-glucosamine + acetate
- LpxD, UDP-3-O-[3-hydroxymyristoyl] glucosamine N-acyltransferase (COG1044; EC 2.3.1.191): ECs_0181 (NP_308208.1, 341 aa), ECs_2033 (NP_310060.1, 326 aa)
  a UDP-3-O-[(3R)-3-hydroxyacyl]-alpha-D-glucosamine + a (3R)-hydroxyacyl-[ACP] = a UDP-2-N,3-O-bis[(3R)-3-hydroxyacyl]-alpha-D-glucosamine + holo-[ACP] + H(+)
- LpxB, Lipid A disaccharide synthetase (COG0763; EC 2.4.1.182): ECs_0184 (NP_308211.1, 382 aa)
  a lipid X + a UDP-2-N,3-O-bis[(3R)-3-hydroxyacyl]-alpha-D-glucosamine = a lipid A disaccharide + UDP + H(+)
- LpxK, Tetraacyldisaccharide-1-P 4'-kinase (Lipid A 4'-kinase) (COG1663; EC 2.7.1.130): ECs_0998 (NP_309025.1, 328 aa)
  a lipid A disaccharide + ATP = a lipid IVA + ADP + H(+)
- KdsA, 3-deoxy-D-manno-octulosonic acid (KDO) 8-phosphate synthase (COG2877; EC 2.5.1.55): ECs_1720 (NP_309747.1, 284 aa)
  D-arabinose 5-phosphate + phosphoenolpyruvate + H2O = 3-deoxy-alpha-D-manno-2-octulosonate-8-phosphate + phosphate
- KdsB, CMP-2-keto-3-deoxyoctulosonic acid synthetase (COG1212; EC 2.7.7.38): ECs_1001 (NP_309028.1, 248 aa)
  3-deoxy-alpha-D-manno-oct-2-ulosonate + CTP = CMP-3-deoxy-beta-D-manno-octulosonate + diphosphate
- KdtA, 3-deoxy-D-manno-octulosonic-acid transferase (COG1519; EC 2.4.99.12;EC 2.4.99.13): ECs_4508 (NP_312535.1, 425 aa)
  a lipid IVA + CMP-3-deoxy-beta-D-manno-octulosonate = an alpha-Kdo-(2->6)-lipid IVA + CMP + H(+); an alpha-Kdo-(2->6)-lipid IVA + CMP-3-deoxy-beta-D-manno-octulosonate = an alpha-Kdo-(2->4)-alpha-Kdo-(2->6)-lipid IVA + CMP + H(+)
- LpxP, Palmitoleoyl-ACP: Kdo2-lipid-IV acyltransferase (COG1560; EC 2.3.1.242): ECs_1432 (NP_309459.1, 306 aa), ECs_2565 (NP_310592.1, 323 aa), ECs_3258 (NP_311285.2, 306 aa), pO157p82 (NP_052689.1, 332 aa)
  (9Z)-hexadecenoyl-[ACP] + alpha-Kdo-(2->4)-alpha-Kdo-(2->6)-lipid IVA (E. coli) = (9Z)-hexadecenoyl-(Kdo)2-lipid IVA (E. coli) + holo-[ACP]

Pathway or system: Lipid A biosynthesis.
